Organism: Citrus unshiu. Proteins placed by automatic annotation (unreviewed entries).

Other members. Genes: CUMW_094710 (A0A2H5P194), CUMW_095570 (A0A2H5P1K9), CUMW_166860 (A0A2H5PTT9), CUMW_192070 (A0A2H5Q3F8), CUMW_201710 (A0A2H5Q6Y8), CUMW_236690 (A0A2H5QJQ4), CUMW_260440 (A0A2H5QTQ2)

Pathway: pectin biosynthesis (glycan metabolism) in Citrus unshiu.
